UMP biosynthesis via salvage pathway in Acidipropionibacterium virtanenii

Class: Pyrimidine metabolism. Proteins placed by automatic annotation (unreviewed entries).

Sub-pathway: UMP from uracil
Step 1 of 1: uracil phosphoribosyltransferase (EC 2.4.2.9). Genes: upp (JS278_00426, A0A344UQS2)
  UMP + diphosphate = 5-phospho-alpha-D-ribose 1-diphosphate + uracil [RHEA:13017]
